A KEGG organism pathway
Organism: Thermodesulfatator indicus (Prokaryotes > Bacteria > Thermodesulfobacteriota > Thermodesulfatator)
Projected from a reference pathway through KEGG orthologs, so not all of it need apply to this organism.

Interactions and regulation (reference wiring, genes placed by orthology):
  Key: -> activation, -| inhibition, => induced expression, =| repressed expression, --- binding, -+- dissociation, ..> indirect effect, -/- lost interaction, ... state change.
  Orthophosphate is linked to the complex of Thein_1291 [pstB] + Thein_1292 [pstA] + Thein_1293 [pstC] + Thein_0665 [pstS]/Thein_2178 [pstS] (relation type not given)
  Molybdate/Tungstate is linked to the complex of Thein_1646 [wtpC] + Thein_1647 [wtpB] (relation type not given)
  Tungstate is linked to the complex of Thein_0319 [tupC] + Thein_0318 [tupB] + Thein_0317 [tupA] (relation type not given)
  Spermidine/Putrescine is linked to the complex of Thein_2160 [potA] + Thein_2159 [potB] + Thein_2158 [potC] + Thein_2161 [potD] (relation type not given)
  Molybdate is linked to the complex of Thein_0486 [modC] + Thein_0487 [modB] + Thein_0489 [modA] (relation type not given)
  Lipoprotein is linked to the complex of Thein_0604 [lolD] + Thein_0605 [lolC_E_F] (relation type not given)
  Lipopolysaccharide is linked to the complex of Thein_1401 [lptB] + Thein_0699 [lptG] + Thein_0698 [lptF] (relation type not given)
  L-Valine/L-Leucine/L-Isoleucine is linked to the complex of Thein_1858 [livF]/Thein_2085 [livF] + Thein_1160 [livG]/Thein_2084 [livG]/Thein_1859 [livG] + Thein_0249 [livM]/Thein_1856 [livM] + Thein_1857 [livH]/Thein_0250 [livH]/Thein_1079 [livH] + Thein_0559 [livK] group (Thein_0559 [livK], Thein_1860 [livK], Thein_1861 [livK], Thein_0251 [livK], Thein_1309 [livK]) (relation type not given)
  Urea is linked to the complex of Thein_1145 [urtE] + Thein_1144 [urtD] + Thein_1143 [urtC] + Thein_1142 [urtB] + Thein_1141 [urtA] (relation type not given)
  Phospholipid is linked to the complex of Thein_1179 [mlaF] + Thein_1180 [mlaE] + Thein_1178 [mlaD] (relation type not given)
  Zinc cation is linked to the complex of Thein_1864 [znuC] + Thein_1863 [znuB] + Thein_0125 [znuA] (relation type not given)
  Cobalt ion is linked to the complex of Thein_1010 [cbiQ] + Thein_1008 [cbiM] + Thein_1011 [cbiO] (relation type not given)
  Nickel is linked to the complex of Thein_1010 [cbiQ] + Thein_1008 [cbiM] + Thein_1011 [cbiO] + Thein_1296 [cbiK]/Thein_1007 [cbiK] (relation type not given)
  Biotin is linked to Thein_2001 [ecfT] (relation type not given)
  sn-Glycerol 3-phosphate is linked to the complex of Thein_0674 [ugpC] + Thein_0677 [ugpE] + Thein_0676 [ugpA] + Thein_0675 [ugpB] (relation type not given)

Genes:
  Thein_0317: ABC transporter, periplasmic substrate-binding protein [K05772]
  Thein_0318: binding-protein-dependent transport systems inner membrane component [K05773]
  Thein_0319: ABC transporter related protein [K06857; EC 7.3.2.6]
  Thein_1647: binding-protein-dependent transport systems inner membrane component [K15496]
  Thein_1646: ABC transporter related protein [K15497; EC 7.3.2.5, 7.3.2.6]
  Thein_0489: molybdenum ABC transporter, periplasmic molybdate-binding protein [K02020]
  Thein_0487: NifC-like ABC-type porter [K02018]
  Thein_0486: ABC transporter related protein [K02017; EC 7.3.2.5]
  Thein_2161: extracellular solute-binding protein family 1 [K11069]
  Thein_2158: binding-protein-dependent transport systems inner membrane component [K11070]
  Thein_2159: binding-protein-dependent transport systems inner membrane component [K11071]
  Thein_2160: ABC transporter related protein [K11072; EC 7.6.2.11]
  Thein_1178: Mammalian cell entry related domain protein [K02067]
  Thein_1180: protein of unknown function DUF140 [K02066]
  Thein_1179: ABC transporter related protein [K02065]
  Thein_0675: extracellular solute-binding protein family 1 [K05813]
  Thein_0676: binding-protein-dependent transport systems inner membrane component [K05814]
  Thein_0677: binding-protein-dependent transport systems inner membrane component [K05815]
  Thein_0674: ABC transporter related protein [K05816; EC 7.6.2.10]
  Thein_0665: phosphate ABC transporter, periplasmic phosphate-binding protein [K02040]
  Thein_2178: phosphate ABC transporter, periplasmic phosphate-binding protein [K02040]
  Thein_1293: phosphate ABC transporter, inner membrane subunit PstC [K02037]
  Thein_1292: phosphate ABC transporter, inner membrane subunit PstA [K02038]
  Thein_1291: phosphate ABC transporter, ATPase subunit [K02036; EC 7.3.2.1]
  Thein_0559: Extracellular ligand-binding receptor [K01999]
  Thein_1860: Extracellular ligand-binding receptor [K01999]
  Thein_1861: Extracellular ligand-binding receptor [K01999]
  Thein_0251: Extracellular ligand-binding receptor [K01999]
  Thein_1309: Extracellular ligand-binding receptor [K01999]
  Thein_1857: inner-membrane translocator [K01997]
  Thein_0250: inner-membrane translocator [K01997]
  Thein_1079: inner-membrane translocator [K01997]
  Thein_0249: inner-membrane translocator [K01998]
  Thein_1856: inner-membrane translocator [K01998]
  Thein_1160: ABC transporter related protein [K01995]
  Thein_2084: ABC transporter related protein [K01995]
  Thein_1859: ABC transporter related protein [K01995]
  Thein_1858: ABC transporter related protein [K01996]
  Thein_2085: ABC transporter related protein [K01996]
  Thein_1141: urea ABC transporter, urea binding protein [K11959]
  Thein_1142: urea ABC transporter, permease protein UrtB [K11960]
  Thein_1143: urea ABC transporter, permease protein UrtC [K11961]
  Thein_1144: urea ABC transporter, ATP-binding protein UrtD [K11962]
  Thein_1145: urea ABC transporter, ATP-binding protein UrtE [K11963]
  Thein_0125: periplasmic solute binding protein [K09815]
  Thein_1863: ABC-3 protein [K09816]
  Thein_1864: ABC transporter related protein [K09817; EC 7.2.2.20]
  Thein_1008: cobalamin (vitamin B12) biosynthesis CbiM protein [K02007]
  Thein_1010: cobalt ABC transporter, inner membrane subunit CbiQ [K02008]
  Thein_1011: ABC transporter related protein [K02006]
  Thein_1296: Nickel transport complex, NikM subunit, transmembrane [K10094]
  Thein_1007: Nickel transport complex, NikM subunit, transmembrane [K10094]
  Thein_1009: hypothetical protein [K16915]
  Thein_2001: cobalt transport protein [K16785]
  Thein_0605: lipoprotein releasing system, transmembrane protein, LolC/E family [K09808]
  Thein_0604: ABC transporter related protein [K09810; EC 7.6.2.-]
  Thein_0698: permease YjgP/YjgQ family protein [K07091]
  Thein_0699: permease YjgP/YjgQ family protein [K11720]
  Thein_1401: ABC transporter related protein [K06861; EC 7.5.2.5]
  Thein_2145: protein of unknown function DUF214 [K09811]
  Thein_2144: cell division ATP-binding protein FtsE [K09812]
  Thein_0693: ABC transporter related protein [K11085; EC 7.5.2.6]

The pathway described above: ABC transporters - Thermodesulfatator indicus
KEGG pathway tid02010
Class: Environmental Information Processing > Membrane transport
